A KEGG organism pathway
Organism: Clostridium fermenticellae (Prokaryotes > Bacteria > Clostridia > Clostridium)
Genes are placed on KEGG's reference pathway by orthology. The organism may not use every step.

Reaction sequence 1:
1) 5-(2-Hydroxyethyl)-4-methylthiazole => 4-Methyl-5-(2-phosphooxyethyl)thiazole. ATP + 5-(2-Hydroxyethyl)-4-methylthiazole <=> ADP + 4-Methyl-5-(2-phosphooxyethyl)thiazole (R04448, EC 2.7.1.50). Catalysed by hydroxyethylthiazole kinase: D4Z93_11185.
2) New starting compound: 4-Amino-5-hydroxymethyl-2-methylpyrimidine => 4-Amino-2-methyl-5-(phosphooxymethyl)pyrimidine. ATP + 4-Amino-5-hydroxymethyl-2-methylpyrimidine <=> ADP + 4-Amino-2-methyl-5-(phosphooxymethyl)pyrimidine (R03471, EC 2.7.1.49). Catalysed by hydroxymethylpyrimidine/phosphomethylpyrimidine kinase: thiD (D4Z93_11190).
3) 4-Amino-2-methyl-5-(phosphooxymethyl)pyrimidine => 4-Amino-5-hydroxymethyl-2-methylpyrimidine diphosphate. ATP + 4-Amino-2-methyl-5-(phosphooxymethyl)pyrimidine <=> ADP + 4-Amino-5-hydroxymethyl-2-methylpyrimidine diphosphate (R04509, EC 2.7.4.7). Catalysed by hydroxymethylpyrimidine/phosphomethylpyrimidine kinase: thiD.
4) 4-Amino-5-hydroxymethyl-2-methylpyrimidine diphosphate + 4-Methyl-5-(2-phosphooxyethyl)thiazole => Thiamin monophosphate. 4-Amino-5-hydroxymethyl-2-methylpyrimidine diphosphate + 4-Methyl-5-(2-phosphooxyethyl)thiazole <=> Diphosphate + Thiamin monophosphate (R03223, EC 2.5.1.3). Catalysed by thiamine-phosphate pyrophosphorylase: D4Z93_11180.

Reaction sequence 2 (genes listed for only part of it):
1) Glycine + NAD+ => ADP-5-ethyl-4-methylthiazole-2-carboxylate. NAD+ + Glycine + Hydrogen sulfide <=> Nicotinamide + ADP-5-ethyl-4-methylthiazole-2-carboxylate + 3 H2O (R12026, EC 2.4.2.59). Catalysed by sulfide-dependent adenosine diphosphate thiazole synthase: D4Z93_11890.
2) ADP-5-ethyl-4-methylthiazole-2-carboxylate => 2-(2-Carboxy-4-methylthiazol-5-yl)ethyl phosphate. Reaction R10711. No gene is listed for this step.
3) New starting compound: Aminoimidazole ribotide => 4-Amino-2-methyl-5-(phosphooxymethyl)pyrimidine. Aminoimidazole ribotide + S-Adenosyl-L-methionine <=> 4-Amino-2-methyl-5-(phosphooxymethyl)pyrimidine + 5'-Deoxyadenosine + L-Methionine + Formate + CO (R03472, EC 4.1.99.17). Catalysed by phosphomethylpyrimidine synthase: thiC (D4Z93_05110).
4) 4-Amino-2-methyl-5-(phosphooxymethyl)pyrimidine => 4-Amino-5-hydroxymethyl-2-methylpyrimidine diphosphate. Reaction R04509 (thiD), as in step 3 of reaction sequence 1.
5) 4-Amino-5-hydroxymethyl-2-methylpyrimidine diphosphate + 2-(2-Carboxy-4-methylthiazol-5-yl)ethyl phosphate => Thiamin monophosphate. 4-Amino-5-hydroxymethyl-2-methylpyrimidine diphosphate + 2-(2-Carboxy-4-methylthiazol-5-yl)ethyl phosphate <=> Thiamin monophosphate + Diphosphate + CO2 (R10712, EC 2.5.1.3). Catalysed by thiamine-phosphate pyrophosphorylase: D4Z93_11180.
6) Thiamin monophosphate => Thiamin diphosphate. Reaction R00617. No gene is listed for this step.

Further reactions:
Thiamin monophosphate => Thiamine. Thiamin monophosphate + H2O <=> Thiamine + Orthophosphate (R02135, EC 3.1.3.100). Catalysed by ribosome biogenesis GTPase / thiamine phosphate phosphatase: rsgA (D4Z93_05620).
Thiamine => Thiamin diphosphate. ATP + Thiamine <=> AMP + Thiamin diphosphate (R00619, EC 2.7.6.2). Catalysed by thiamine pyrophosphokinase: D4Z93_05630.
Thiamin diphosphate => Thiamin monophosphate. Thiamin diphosphate + H2O <=> Thiamin monophosphate + Orthophosphate (R00615, EC 3.6.1.-). Catalysed by ribosome biogenesis GTPase / thiamine phosphate phosphatase: rsgA.
Thiamin diphosphate => Thiamin triphosphate. Thiamin diphosphate + ADP <=> Thiamin triphosphate + AMP (R11319, EC 2.7.4.3). Catalysed by adenylate kinase: D4Z93_01415.
D-Glyceraldehyde 3-phosphate + Pyruvate => 1-Deoxy-D-xylulose 5-phosphate. Pyruvate + D-Glyceraldehyde 3-phosphate <=> 1-Deoxy-D-xylulose 5-phosphate + CO2 (R05636, EC 2.2.1.7). Catalysed by 1-deoxy-D-xylulose-5-phosphate synthase: dxs (D4Z93_08620).
[Enzyme]-cysteine + L-Cysteine => [Enzyme]-S-sulfanylcysteine. [Enzyme]-cysteine + L-Cysteine <=> [Enzyme]-S-sulfanylcysteine + L-Alanine (R07460, EC 2.8.1.7). Catalysed by cysteine desulfurase: nifS (D4Z93_06155), nifS (D4Z93_06270).

Name of this pathway: Thiamine metabolism - Clostridium fermenticellae
KEGG pathway cfer00730
Class: Metabolism > Metabolism of cofactors and vitamins

Modules complete in this genome:
Thiamine salvage pathway, HMP/HET => TMP (M00899)
